Pyruvate fermentation to lactate in Rattus norvegicus

Class: Fermentation. Proteins placed by automatic annotation (unreviewed entries).

Sub-pathway: (S)-lactate from pyruvate
Step 1 of 1: L-lactate dehydrogenase (EC 1.1.1.27). Genes: Ldhc (A6JBD6), Ldha (B5DEN4), Q6P9U7, Ldhal6b (Q7TNA8)
  (S)-lactate + NAD(+) = pyruvate + NADH + H(+) [RHEA:23444]

Not placed at a step:
Other members. Genes: Ldhc (A0ACM8Q569)
